DNA damage response > mismatch repair (MMR) > MLH1-PMS1 heterodimer > component MLH1
Oryza brachyantha, MapMan bin assignment (PLAZA 5.0)

Identifier: 14.7.2.1
Parent bin: DNA damage response > mismatch repair (MMR) > MLH1-PMS1 heterodimer

Genes assigned to this bin (1):
- LOC102715367 (DNA mismatch repair protein MLH1)
